MapMan bin: Protein modification > phosphorylation > CMGC protein kinase superfamily > CDK protein kinase families > protein kinase (CDKB)
Species: Zoysia japonica ssp. nagirizaki
Database: MapMan bin assignment (PLAZA 5.0)
Identifier: 18.4.3.1.2
Parent bin: Protein modification > phosphorylation > CMGC protein kinase superfamily > CDK protein kinase families

Genes assigned to this bin (2):
- Zjn_sc00015.1.g05640.1.am.mk
- Zjn_sc00078.1.g00380.1.am.mk
